Pathway: Carbapenem biosynthesis - Thermomonas aquatica
KEGG pathway thes00332
Organism: Thermomonas aquatica (Prokaryotes > Bacteria > other Gammaproteobacteria > Thermomonas)
Derived from the reference map by orthology, which does not show that the pathway is active here.
Class: Metabolism > Biosynthesis of other secondary metabolites

[Reactions]
- L-Glutamate => L-Glutamyl 5-phosphate. ATP + L-Glutamate <=> ADP + L-Glutamyl 5-phosphate (R00239, EC 2.7.2.11). Catalysed by glutamate 5-kinase: proB (FHQ07_02565).
- L-Glutamyl 5-phosphate => L-Glutamate 5-semialdehyde. L-Glutamate 5-semialdehyde + Orthophosphate + NADP+ <=> L-Glutamyl 5-phosphate + NADPH + H+ (R03313, EC 1.2.1.41). Catalysed by glutamate-5-semialdehyde dehydrogenase: FHQ07_02560.
